# Protein homeostasis > ubiquitin-proteasome system > ubiquitin-fold protein conjugation > Cullin-based ubiquitylation complexes > CUL3-BTB E3 ubiquitin ligase complexes > BTB/POZ substrate adaptor activities > substate adaptor (NPH3)

Organism: Aegilops tauschii
Source: MapMan bin assignment (PLAZA 5.0)

Genes assigned to this bin (1):
- AET6Gv20231600

Identifier: 19.2.2.8.2.2.1
Parent bin: Protein homeostasis > ubiquitin-proteasome system > ubiquitin-fold protein conjugation > Cullin-based ubiquitylation complexes > CUL3-BTB E3 ubiquitin ligase complexes > BTB/POZ substrate adaptor activities
